# CXCL9
Organism: Homo sapiens
Evidence: text mining, prediction, high-throughput screens or automatic expansion of pathway diagrams; not curated as such by hand
Identifier: Q07325
Protein name: C-X-C motif chemokine 9

Text-mined or predicted regulation:
1. CEBPB (CCAAT/enhancer-binding protein beta) induces transcription of CXCL9 [ExTRI; PMID 22586042]
2. STAT6 (Signal transducer and activator of transcription 6) induces transcription of CXCL9 [ExTRI; PMID 9786931]
3. ZNF236 (Zinc finger protein 236) induces transcription of CXCL9 [ExTRI; PMID 9832517]
4. Transcription factors without a cited paper, each regulates transcription of CXCL9: CEBPA [RegNetwork, TRED, DoRothEA confidence D]; CTCF, GATA2, GATA3 [PAZAR, DoRothEA confidence D]